Pentose phosphate pathway in Hydrogenibacillus schlegelii MA 48
Subsystem of EMBL GEMs Hydrogenibacillus schlegelii MA 48, a genome-scale metabolic model of Hydrogenibacillus schlegelii MA 48. It holds 8 reactions and 7 genes.
The model file names no subsystems; reactions are grouped by the subsystem or pathway that their identifiers have in BiGG, VMH, KEGG or MetaCyc, so a group may be only a fragment of its pathway.

- D-Glucose 6-phosphate <=> Beta D glucose 6 phosphate in the cytosol. Glucose 6 phosphate isomerase (EC 5.3.1.9), encoded by WP_066203128.1.
- Alpha-D-Ribose 5-phosphate <=> D-Ribulose 5-phosphate in the cytosol. Ribose-5-phosphate isomerase (EC 5.3.1.6), encoded by WP_082718076.1.
- D-Ribulose 5-phosphate <=> D-Xylulose 5-phosphate in the cytosol. Ribulose 5-phosphate 3-epimerase (EC 5.1.3.1), encoded by WP_066198966.1 or WP_066200156.1.
- Alpha-D-Ribose 5-phosphate + D-Xylulose 5-phosphate <=> Glyceraldehyde 3-phosphate + Sedoheptulose 7-phosphate in the cytosol. Transketolase (EC 2.2.1.1), encoded by WP_066200166.1.
- Glyceraldehyde 3-phosphate + Sedoheptulose 7-phosphate <=> D-Erythrose 4-phosphate + D-Fructose 6-phosphate in the cytosol. Transaldolase (EC 2.2.1.2), encoded by WP_066201490.1.
- D-Erythrose 4-phosphate + D-Xylulose 5-phosphate <=> D-Fructose 6-phosphate + Glyceraldehyde 3-phosphate in the cytosol. Transketolase (EC 2.2.1.1), encoded by WP_066200166.1.
- ATP + Sedoheptulose 7-phosphate => ADP + H+ + Sedoheptulose 1,7-bisphosphate in the cytosol. Phosphofructokinase (s7p) (EC 2.7.1.11), encoded by WP_066203503.1.
- H2O + Sedoheptulose 1,7-bisphosphate => Phosphate + Sedoheptulose 7-phosphate in the cytosol. Sedoheptulose-bisphosphatase (EC 3.1.3.37), no gene assigned.

Genes: WP_066203128.1, WP_066203503.1, WP_066198966.1, WP_066200156.1, WP_082718076.1, WP_066201490.1, WP_066200166.1